Organism: Cochlearius cochlearius. Proteins placed by automatic annotation (unreviewed entries).

Sub-pathway: hypotaurine from L-cysteine
Step 1 of 2: cysteine dioxygenase (EC 1.13.11.20). Genes: Cdo1 (COCCOC_R10172, A0A7K8PM45)
  L-cysteine + O2 = 3-sulfino-L-alanine + H(+) [RHEA:20441]

Pathway: taurine biosynthesis (organosulfur biosynthesis) in Cochlearius cochlearius.
